Non-phosphorylated Entner-Doudoroff pathway in Enterocloster bolteae ATCC BAA-613

Genome GCF_002234575.2 (Clostridia); 9 of 11 orthologous groups present.

- Gdh, Glucose 1-dehydrogenase (COG1063; EC 1.1.1.47): CGC65_RS00475 (WP_002565815.1, 357 aa), CGC65_RS02425 (WP_002566207.1, 345 aa), CGC65_RS04675 (WP_002568082.1, 342 aa), CGC65_RS06260 (WP_002567776.1, 368 aa), CGC65_RS06885 (WP_002565415.1, 347 aa), CGC65_RS08505 (WP_002565865.1, 386 aa), CGC65_RS09770 (WP_002565974.1, 341 aa), CGC65_RS12605 (WP_002567235.1, 348 aa), CGC65_RS23580 (WP_002566051.1, 346 aa), CGC65_RS25580 (WP_002566086.1, 338 aa), CGC65_RS28310 (WP_002566936.1, 347 aa), CGC65_RS28315 (WP_002566937.1, 359 aa)
- Gnl, Gluconolactonase (COG3386; EC 3.1.1.17): CGC65_RS12655 (WP_002567245.1, 308 aa)
- GntF, Gluconate kinase (COG1070; EC 2.7.1.12): CGC65_RS01970 (WP_002566296.1, 505 aa), CGC65_RS03730 (WP_002568268.1, 502 aa), CGC65_RS09390 (WP_002565686.1, 489 aa), CGC65_RS11760 (WP_002567067.1, 508 aa), CGC65_RS11820 (WP_002567079.1, 508 aa), CGC65_RS18350 (WP_002564842.1, 473 aa), CGC65_RS19635 (WP_002565095.1, 509 aa), CGC65_RS19800 (WP_002565127.1, 490 aa), CGC65_RS20025 (WP_002565174.1, 536 aa), CGC65_RS20170 (WP_002565201.1, 491 aa), CGC65_RS24980 (WP_002565538.1, 516 aa), CGC65_RS27465 (WP_002566775.1, 493 aa), CGC65_RS28025 (WP_002566886.1, 488 aa), CGC65_RS28260 (WP_002566927.1, 495 aa)
- Gad, Gluconate dehydratase (COG4948; EC 4.2.1.39): CGC65_RS00325 (WP_002565785.1, 377 aa), CGC65_RS05610 (WP_002567904.1, 456 aa), CGC65_RS07065 (WP_002565301.1, 404 aa), CGC65_RS12490 (WP_002567213.1, 395 aa), CGC65_RS18765 (WP_002564925.1, 380 aa), CGC65_RS18785 (WP_002564929.1, 367 aa), CGC65_RS19410 (WP_002565050.1, 367 aa), CGC65_RS19445 (WP_002565057.1, 373 aa), CGC65_RS19870 (WP_002565141.1, 364 aa), CGC65_RS20530 (WP_002569594.1, 396 aa), CGC65_RS20535 (WP_002569595.1, 395 aa), CGC65_RS26200 (WP_002566529.1, 469 aa), CGC65_RS29165 (WP_002569059.1, 415 aa)
- CutA, Glyceraldehyde dehydrogenase large chain (COG1529; EC 1.2.99.8): CGC65_RS05100 (WP_002568005.1, 760 aa), CGC65_RS05505 (WP_002567925.1, 812 aa), CGC65_RS06515 (WP_002567774.1, 952 aa), CGC65_RS09750 (WP_002565979.1, 787 aa), CGC65_RS10700 (WP_002569390.1, 752 aa), CGC65_RS16205 (WP_002564432.1, 766 aa), CGC65_RS18635 (WP_002564899.1, 808 aa), CGC65_RS19545 (WP_002565077.1, 756 aa), CGC65_RS19565 (WP_002565081.1, 754 aa), CGC65_RS19610 (WP_002565090.1, 786 aa), CGC65_RS20355 (WP_002565238.1, 773 aa), CGC65_RS20420 (WP_002569573.1, 787 aa), CGC65_RS20575 (WP_002569603.1, 860 aa), CGC65_RS21655 (WP_002569824.1, 762 aa), CGC65_RS27415 (WP_002566765.1, 776 aa)
- CutB, Glyceraldehyde dehydrogenase medium chain (COG1319; EC 1.2.99.8): CGC65_RS05495 (WP_002567927.1, 264 aa), CGC65_RS06265 (WP_007038269.1, 292 aa), CGC65_RS09740 (WP_002565981.1, 292 aa), CGC65_RS16200 (WP_002564431.1, 795 aa), CGC65_RS18640 (WP_002564900.1, 296 aa), CGC65_RS19605 (WP_007037120.1, 291 aa), CGC65_RS20350 (WP_002565237.1, 790 aa), CGC65_RS20430 (WP_002569575.1, 289 aa), CGC65_RS21650 (WP_002569823.1, 295 aa), CGC65_RS27410 (WP_002566764.1, 296 aa)
- CutC, Glyceraldehyde dehydrogenase small chain (COG2080; EC 1.2.99.8): CGC65_RS05095 (WP_002568006.1, 166 aa), CGC65_RS05500 (WP_002567926.1, 152 aa), CGC65_RS06515 (WP_002567774.1, 952 aa), CGC65_RS09745 (WP_002565980.1, 165 aa), CGC65_RS10695 (WP_002571186.1, 158 aa), CGC65_RS16210 (WP_002564433.1, 171 aa), CGC65_RS18645 (WP_002564901.1, 166 aa), CGC65_RS19550 (WP_002565078.1, 159 aa), CGC65_RS19570 (WP_002565082.1, 160 aa), CGC65_RS19600 (WP_002565088.1, 163 aa), CGC65_RS20360 (WP_002565239.1, 203 aa), CGC65_RS20425 (WP_002569574.1, 163 aa), CGC65_RS20575 (WP_002569603.1, 860 aa), CGC65_RS21645 (WP_002569822.1, 161 aa), CGC65_RS27405 (WP_002566763.1, 160 aa)
- GckA, Glycerate 2-kinase (COG2379; EC 2.7.1.165): CGC65_RS05065 (WP_002568012.1, 464 aa)
- GarK, Glycerate 2-kinase (COG1929; EC 2.7.1.165): CGC65_RS04975 (WP_002568026.1, 380 aa), CGC65_RS05280 (WP_002567971.1, 381 aa)
Not found in this genome: Gld (COG2303), GntK (COG3265)
